# Photosynthesis > photophosphorylation > photosystem II > assembly > HCF244-OHP assembly factor complex > scaffold component HCF244

Organism: Spirodela polyrhiza
Source: MapMan bin assignment (MapMan store resource 545)

Genes assigned to this bin (1):
- spipo1g0076600

Identifier: 1.1.1.3.7.1
Parent bin: Photosynthesis > photophosphorylation > photosystem II > assembly > HCF244-OHP assembly factor complex
